N(7)-methylguanine-tRNA biosynthesis in Peptostreptococcus porci

Class: tRNA modification. Proteins placed by automatic annotation (unreviewed entries).

Member: tRNA (guanine(46)-N(7))-methyltransferase (EC 2.1.1.33). Genes: trmB (FYJ71_03805, A0A6N7WZI2)
  guanosine(46) in tRNA + S-adenosyl-L-methionine = N(7)-methylguanosine(46) in tRNA + S-adenosyl-L-homocysteine [RHEA:42708]
